Organism: Flaviaestuariibacter flavus. Proteins placed by automatic annotation (unreviewed entries).

Member: N-acetylmuramic acid 6-phosphate etherase (EC 4.2.1.126). Genes: murQ (EPD60_04820, A0A4R1BJT9)
  N-acetyl-D-muramate 6-phosphate + H2O = N-acetyl-D-glucosamine 6-phosphate + (R)-lactate [RHEA:26410]

Pathway: N-acetylmuramate degradation (amino-sugar metabolism) in Flaviaestuariibacter flavus.
